DTMP biosynthesis via salvage pathway in Martinezella paranaensis

Class: Pyrimidine metabolism. Proteins placed by automatic annotation (unreviewed entries).

Sub-pathway: dTMP from thymine
Step 1 of 2: thymidine phosphorylase (EC 2.4.2.4); pyrimidine-nucleoside phosphorylase (EC 2.4.2.2). Genes: deoA (GGD50_005395, A0A7W8XWN3)
  thymidine + phosphate = 2-deoxy-alpha-D-ribose 1-phosphate + thymine [RHEA:16037]
